Dimethylallyl diphosphate biosynthesis in Actinoalloteichus hoggarensis

Class: Isoprenoid biosynthesis. Proteins placed by automatic annotation (unreviewed entries).

Sub-pathway: dimethylallyl diphosphate from (2E)-4-hydroxy-3-methylbutenyl diphosphate
Step 1 of 1: 4-hydroxy-3-methylbut-2-enyl diphosphate reductase (EC 1.17.7.4). Genes: ispH (AHOG_03985, A0A221VY64)
  isopentenyl diphosphate + 2 oxidized [2Fe-2S]-[ferredoxin] + H2O = (2E)-4-hydroxy-3-methylbut-2-enyl diphosphate + 2 reduced [2Fe-2S]-[ferredoxin] + 2 H(+) [RHEA:24488]
  dimethylallyl diphosphate + 2 oxidized [2Fe-2S]-[ferredoxin] + H2O = (2E)-4-hydroxy-3-methylbut-2-enyl diphosphate + 2 reduced [2Fe-2S]-[ferredoxin] + 2 H(+) [RHEA:24825]

Sub-pathway: dimethylallyl diphosphate from isopentenyl diphosphate
Step 1 of 1: isopentenyl-diphosphate Delta-isomerase (EC 5.3.3.2). Genes: idi (AHOG_07655, A0A221W082)
  isopentenyl diphosphate = dimethylallyl diphosphate [RHEA:23284]
